A KEGG organism pathway
Organism: Rhodobacteraceae bacterium SC52 (Prokaryotes > Bacteria > Alphaproteobacteria > unclassified Paracoccaceae)
Genes are placed on KEGG's reference pathway by orthology. The organism may not use every step.
Only part of this genome's gene assignments is listed here.

[Genes]
* G5B39_06770: phospho-N-acetylmuramoyl-pentapeptide-transferase [K01000; EC 2.7.8.13]
* alr (G5B39_05670): alanine racemase [K01775; EC 5.1.1.1]
* G5B39_06805: D-alanine--D-alanine ligase [K01921; EC 6.3.2.4]
* G5B39_06765: UDP-N-acetylmuramoyl-tripeptide--D-alanyl-D-alanine ligase [K01929; EC 6.3.2.10]
* G5B39_06785: UDP-N-acetylglucosamine--N-acetylmuramyl-(pentapeptide) pyrophosphoryl-undecaprenol N-acetylglucosamine transferase [K02563; EC 2.4.1.227]

This pathway is Vancomycin resistance - Rhodobacteraceae bacterium SC52.
KEGG pathway faq01502
Class: Human Diseases > Drug resistance: antimicrobial

Vancomycin (VCM) is a glycopeptide antibiotic agent that inhibits the synthesis of peptidolgycan in the production of bacterial cell walls. It is active in most Gram-positive bacteria and acts by binding to the D-Ala-D-Ala C-terminus of pentapeptide, thus blocking the addition of subunits to the peptidoglycan backbone. The resistance to VCM was first described among enterococci in the late 1980s in Europe. Subsequently, vancomycin-resistant enteococci (VRE) have been observed in many countries. The genes encoding resistance are carried on plasmids that can tranfer themselves from cell to cell and on tranponsons that can jump from plamids to the chromosome. Up to now, at least six resistance operon types are characterized, namely VanA, VanB, VanC, VanD, VanE and VanG. The VanA and VanB operons are detected on plasmids or in the chromosome, whereas the rest are found in the chromosome. In addition, Streptomyces, which is non-pathogenic, non-glycopeptide-producing actinomycete, also shows high-level resistance to VCM. In Streptomyces, novel genes (vanK and vanJ) are characterized with no counterparts found in the resistance clusters of pathogenic bacteria. The expression of vancomycin resistance pathway is induced by the VanS-VanR two component system, and D-Ala-D-Lac or D-Ala-D-Ser dipsipeptides are formed in place of D-Ala-D-Ala dipeptide. Thus, VCM cannot bind to pentadepsipeptide[D-Lac] or pentadepsipeptide[D-Ser]. The D-Ala-D-Lac variation shows high levels of resistance to VCM, especially in VanA type, wheras the D-Ala-D-Ser variation shows low levels of resistance. The modified pepidoglycan can interact with cross-linking enzymes (PBPs), thus cell wall is successfully formed.
